Protein glycosylation in Nitrosomonas aestuarii

Class: Protein modification. Proteins placed by automatic annotation (unreviewed entries).

Other members. Genes: SAMN05216302_101573 (A0A1I4CHK4)
